Ribosome - Bradyrhizobium ontarionense
KEGG pathway boy03010
Organism: Bradyrhizobium ontarionense (Prokaryotes > Bacteria > Alphaproteobacteria > Bradyrhizobium)
Derived from the reference map by orthology, which does not show that the pathway is active here.
Only part of this genome's gene assignments is listed here.
Class: Genetic Information Processing > Translation

## Genes
rplA (LQG66_09300): large subunit ribosomal protein L1 [K02863]
rplJ (LQG66_09275): large subunit ribosomal protein L10 [K02864]
rplK (LQG66_09305): large subunit ribosomal protein L11 [K02867]
rplN (LQG66_09165): large subunit ribosomal protein L14 [K02874]
rplO (LQG66_09120): large subunit ribosomal protein L15 [K02876]
rplP (LQG66_09180): large subunit ribosomal protein L16 [K02878]
rplQ (LQG66_09090): large subunit ribosomal protein L17 [K02879]
rplR (LQG66_09135): large subunit ribosomal protein L18 [K02881]
rplB (LQG66_09200): large subunit ribosomal protein L2 [K02886]
rplT (LQG66_22825): large subunit ribosomal protein L20 [K02887]
rplU (LQG66_21515): large subunit ribosomal protein L21 [K02888]
rplV (LQG66_09190): large subunit ribosomal protein L22 [K02890]
rplX (LQG66_09160): large subunit ribosomal protein L24 [K02895]
rpmA (LQG66_21520): large subunit ribosomal protein L27 [K02899]
rpmB (LQG66_24630): large subunit ribosomal protein L28 [K02902]
rpmC (LQG66_09175): large subunit ribosomal protein L29 [K02904]
rplC (LQG66_09215): large subunit ribosomal protein L3 [K02906]
rpmD (LQG66_09125): large subunit ribosomal protein L30 [K02907]
rpmE (LQG66_19265): large subunit ribosomal protein L31 [K02909]
rpmF (LQG66_24275): large subunit ribosomal protein L32 [K02911]
rpmG (LQG66_08015): large subunit ribosomal protein L33 [K02913]
rpmH (LQG66_25370): large subunit ribosomal protein L34 [K02914]
rpmI (LQG66_22820): large subunit ribosomal protein L35 [K02916]
ykgO (LQG66_30320): large subunit ribosomal protein L36 [K02919]
rplE (LQG66_09155): large subunit ribosomal protein L5 [K02931]
rplL (LQG66_09270): large subunit ribosomal protein L7/L12 [K02935]
rplI (LQG66_02775): large subunit ribosomal protein L9 [K02939]
rpsA (LQG66_22620): small subunit ribosomal protein S1 [K02945]
rpsK (LQG66_09100): small subunit ribosomal protein S11 [K02948]
rpsL (LQG66_09240): small subunit ribosomal protein S12 [K02950]
rpsM (LQG66_09105): small subunit ribosomal protein S13 [K02952]
rpsN (LQG66_09150): small subunit ribosomal protein S14 [K02954]
rpsO (LQG66_23410): small subunit ribosomal protein S15 [K02956]
rpsP (LQG66_21820): small subunit ribosomal protein S16 [K02959]
rpsQ (LQG66_09170): small subunit ribosomal protein S17 [K02961]
rpsR (LQG66_02785): small subunit ribosomal protein S18 [K02963]
rpsS (LQG66_09195): small subunit ribosomal protein S19 [K02965]
rpsT (LQG66_23670): small subunit ribosomal protein S20 [K02968]
rpsU (LQG66_18750): small subunit ribosomal protein S21 [K02970]
rpsU (LQG66_24605): small subunit ribosomal protein S21 [K02970]
rpsC (LQG66_09185): small subunit ribosomal protein S3 [K02982]
rpsD (LQG66_36660): small subunit ribosomal protein S4 [K02986]
rpsE (LQG66_09130): small subunit ribosomal protein S5 [K02988]
rpsF (LQG66_02790): small subunit ribosomal protein S6 [K02990]
rpsG (LQG66_09235): small subunit ribosomal protein S7 [K02992]
rpsH (LQG66_09145): small subunit ribosomal protein S8 [K02994]
rpsI (LQG66_07235): small subunit ribosomal protein S9 [K02996]
